# Anapc1
Organism: Rattus norvegicus (translated from human by orthology)
Identifier: A0A8I6A4J8

Regulation collected from pathway and interaction resources:
1. A0A8I6AE10 activates Anapc1 [CancerCellMap, HINT, NetPath, Wang; PMID 10500174, 26083744, 26496610, 27120157, 27259151, 27509861, 27522463, 31455778, 32307883, 33789095, 33961781, 35271311, 37735619]
2. A0A8I6AX32 activates Anapc1 [CancerCellMap, HINT, NetPath, Wang; PMID 10500174, 20360068, 26083744, 27120157, 27259151, 27509861, 31455778, 32307883, 33789095, 35271311, 35440621, 37735619]
3. Anapc2 activates Anapc1 [CancerCellMap, HINT, NetPath, Wang; PMID 10500174, 12956947, 26083744, 27120157, 27259151, 27509861, 27522463, 31455778, 32307883, 33789095, 35271311, 37735619]
4. Anapc5 activates Anapc1 [CancerCellMap, HINT, NetPath, Wang; PMID 10500174, 12956947, 26083744, 27120157, 27259151, 27509861, 27522463, 31455778, 32307883, 33789095, 33961781, 37735619]
5. Cdc23 activates Anapc1 [CancerCellMap, HINT, NetPath, Wang; PMID 10500174, 26083744, 26496610, 27120157, 27259151, 27509861, 27522463, 31455778, 32307883, 33789095, 35271311, 37735619]
6. Cdk1 (Cyclin-dependent kinase 1) activates Anapc1 [ACSN, HPRD, NetworKIN, PhosphoSite, SIGNOR, Wang, iPTMnet, phosphoELM; PMID 12124778, 15279786, 15917306, 17303408, 17660363, 18590585, 19652693, 7575488, 14657031, 15302935, 16565220, 17570479]
7. A6IJG7 activates Anapc1 [CancerCellMap, HINT, NetPath, Wang; PMID 10500174, 12956947, 26083744, 27120157, 27509861, 31455778, 32307883, 33789095, 35271311, 37735619]
8. Anapc10 activates Anapc1 [CancerCellMap, HINT, NetPath, Wang; PMID 10500174, 26083744, 27120157, 27259151, 27509861, 27522463, 31455778, 32307883, 33789095, 37735619]
9. Fbxo5 inhibits Anapc1 [ACSN, HINT; PMID 15279786, 17303408, 17660363, 18590585, 7575488, 16921029, 26083744, 33961781]
10. LOC103692897 activates Anapc1 [HINT, Wang; PMID 26083744, 27120157, 27509861, 31455778, 32307883, 33789095, 33961781, 35271311]
11. Plk1 activates Anapc1 [ACSN, HPRD, PhosphoNetworks, PhosphoSite, SIGNOR, Wang, iPTMnet, phosphoELM; PMID 18931676, 19270156, 19622404, 19686080, 14657031, 15302935, 16565220, 27120157]
12. Cdc14a inhibits Anapc1 [ACSN, Wang; PMID 15279786, 17303408, 17660363, 18590585, 20144767, 7575488]
13. Cdc20 (Cell division cycle protein 20 homolog) activates Anapc1 [HINT, HPRD, Wang; PMID 11438673, 27120157, 27509861, 27522463, 31455778, 32307883]
14. Fzr1 activates Anapc1 [CancerCellMap, HINT, NetPath, Wang; PMID 10500174, 12956947, 26083744, 27259151, 33961781, 37735619]
15. Bub1b inhibits Anapc1 [HINT, Wang; PMID 25852190, 27509861, 32307883, 32707033]
16. A6KF36 inhibits Anapc1 [HINT, Wang; PMID 26496610, 33961781]
17. Ccnb1 activates Anapc1 [HINT, Wang; PMID 20080579, 22193957]
18. Gsk3a (Glycogen synthase kinase-3 alpha) activates Anapc1 [CA1, Cui2007, Wang; PMID 8638126, 9601641]
19. A6I2H8 activates Anapc1 [HINT, Wang; PMID 33961781]
20. A6J196 activates Anapc1 [NetPath, Wang; PMID 10500174]
21. Cdk2 inhibits Anapc1 [NetworKIN, Wang; PMID 17570479]
22. Signalling regulators without a cited paper, each activates Anapc1: A0A023IKC9, A0A8I5Y0U5, A0A8I5ZNE7, A0A8I5ZZN6, A0A8I6A8J5, A0A8I6ADL0, A6IDU4, A6JUD4, A6JWF9, A6K5A1, A6KDZ6, A6KLT8, Adrm1, Cdc14b, Chp1, Chp2, Ide, LOC120102456, Pomp, Ppp3ca, Ppp3cb, Ppp3cc, Ppp3r1, Psma1, Psma2, Psma3, Psma4, Psma5, Psma7, Psmb1, Psmb2, Psmb3, Psmb4, Psmb5, Psmb6, Psmb6l1, Psmb7, Psmb8, Psmc1, Psmc3, Psmc4, Psmc5, Psmd10, Psmd11, Psmd12, Psmd13, Psmd2, Psmd4, Psmd6, Psmd7, Psmd8, Psme1, Psme2, Psme3, Psme4, Psmf1, Rad23b, Slc10a2, Ube3a, Ube3c, Ubqln1, Ubxn1, Uchl5 [Wang]
23. Signalling regulators without a cited paper, each inhibits Anapc1: A6JFS7, Bub3, Ccne1, Mad2l2 [Wang]
24. A0A0G2JSI8 regulates transcription of Anapc1 [HTRIdb; PMID 20610535]
25. Foxp3 regulates transcription of Anapc1 [HTRIdb; PMID 20554955]
26. Binding partners, no direction known: Anapc1 [CancerCellMap, NetPath; PMID 10500174]; Axin1 [CA1, Cui2007, Wang; PMID 9556553, 9601641, 9734785]